Organism: Setaria italica
Source: MapMan bin assignment (PLAZA 5.0)

Genes assigned to this bin (2):
- Seita.3G227500
- Seita.5G393200

MapMan bin: Carbohydrate metabolism > sucrose metabolism > biosynthesis > cytosolic fructose-1,6-bisphosphatase
Identifier: 3.1.2.3
Parent bin: Carbohydrate metabolism > sucrose metabolism > biosynthesis
